Protein biosynthesis > ribosome biogenesis > small ribosomal subunit (SSU) > SSU proteome > component RPS11
Amborella trichopoda, MapMan bin assignment (PLAZA 5.0)

Identifier: 17.1.3.1.12
Parent bin: Protein biosynthesis > ribosome biogenesis > small ribosomal subunit (SSU) > SSU proteome

Genes assigned to this bin (2):
- ATR0800G082
- ATR0767G169
